Pantothenate and coenzyme A biosynthesis III

Organism: Theobroma cacao
Source: Plant Reactome R-TCA-1119394

Inferred computationally, by protein orthology, from the curated rice pathway; names of forms and residue numbers follow that pathway's proteins.

Parent pathway: Cofactor biosyntheses

Steps in order:

1. pantoyl lactone+beta-alanine->pantothenate
Reaction: pantoyl lactone + b-Ala => PanK
Compartment: cytosol
Enzyme or catalyst: TCM_002982, pantoate-beta-alanine ligase activity (EC 6.3.2.1)
Where:
  pantoyl lactone = (R)-pantolactone
  b-Ala = beta-alanine zwitterion
  PanK = (R)-pantothenate
Next: step 2

2. Pantothenate kinase
Reaction: PanK + ATP => ADP + PPanK
Compartment: cytosol
Enzyme or catalyst: Pantothenate kinase.
Where:
  PPanK = (R)-4'-phosphonatopantothenate(3-)
  Pantothenate kinase. = any of TCM_007589, TCM_012079, Homologues of pantothenate kinase (LOC_OS09G32820.1)
  Homologues of pantothenate kinase (LOC_OS09G32820.1) = any of TCM_014615, TCM_017168
Follows, from another pathway: Pantoate--beta-alanine ligase (in Pantothenate biosynthesis I)

Genes (5): TCM_002982, TCM_007589, TCM_012079, TCM_014615, TCM_017168